Organism: Actinomadura litoris. Proteins placed by automatic annotation (unreviewed entries).

Sub-pathway: 5-phospho-alpha-D-ribose 1-diphosphate from D-ribose 5-phosphate (route I)
Step 1 of 1: ribose-phosphate diphosphokinase (EC 2.7.6.1). Genes: prs (GNZ18_25820, A0A7K1L6S7)
  D-ribose 5-phosphate + ATP = 5-phospho-alpha-D-ribose 1-diphosphate + AMP + H(+) [RHEA:15609]

Pathway: 5-phospho-alpha-D-ribose 1-diphosphate biosynthesis (metabolic intermediate biosynthesis) in Actinomadura litoris.
